7-cyano-7-deazaguanine biosynthesis in Epibacterium ulvae

Class: Purine metabolism. Proteins placed by automatic annotation (unreviewed entries).

Member: 6-carboxytetrahydropterin synthase (EC 4.1.2.50). Genes: SAMN04488118_10167 (A0A1G5PIT0), SAMN04488118_11126 (A0A1G5R9T0)
  7,8-dihydroneopterin 3'-triphosphate + H2O = 6-carboxy-5,6,7,8-tetrahydropterin + triphosphate + acetaldehyde + 2 H(+) [RHEA:27966]
Member: 7-carboxy-7-deazaguanine synthase (EC 4.3.99.3). Genes: queE (SAMN04488118_10168, A0A1G5PJN5)
  6-carboxy-5,6,7,8-tetrahydropterin + H(+) = 7-carboxy-7-carbaguanine + NH4(+) [RHEA:27974]
Member: 7-cyano-7-deazaguanine synthase (EC 6.3.4.20). Genes: queC (SAMN04488118_10166, A0A1G5PJM2)
  7-carboxy-7-carbaguanine + NH4(+) + 2 ATP = 7-cyano-7-carbaguanine + 2 AMP + 2 diphosphate + 2 H(+) [RHEA:27982]
